A KEGG organism pathway
Organism: Chloroflexus aggregans (Prokaryotes > Bacteria > Chloroflexota > Chloroflexus)
Derived from the reference map by orthology, which does not show that the pathway is active here.

[Reaction sequence 1 (genes listed for only part of it)]
(1) D-Glucose 1-phosphate => dTDP-glucose. dTTP + D-Glucose 1-phosphate <=> Diphosphate + dTDP-glucose (R02328, EC 2.7.7.24). Catalysed by glucose-1-phosphate thymidylyltransferase: Cagg_2775; UDP-N-acetylglucosamine diphosphorylase / glucose-1-phosphate thymidylyltransferase / UDP-N-acetylgalactosamine diphosphorylase / glucosamine-1-phosphate N-acetyltransferase / galactosamine-1-phosphate N-acetyltransferase: Cagg_2516.
(2) dTDP-glucose => dTDP-4-oxo-6-deoxy-D-glucose. Reaction R06513. No gene is listed for this step.
(3) dTDP-4-oxo-6-deoxy-D-glucose <=> dTDP-4-dehydro-beta-L-rhamnose (R06514, EC 5.1.3.13). Catalysed by dTDP-4-dehydrorhamnose 3,5-epimerase: Cagg_2146.
(4) dTDP-4-dehydro-beta-L-rhamnose => dTDP-L-rhamnose. Reaction R02777. No gene is listed for this step.

[Further reactions]
  D-Glucose 1-phosphate <=> D-Glucose 6-phosphate (R08639, EC 5.4.2.2). Catalysed by phosphomannomutase / phosphoglucomutase: Cagg_1993.
  D-Glucose 6-phosphate <=> 1D-myo-Inositol 3-phosphate (R07324, EC 5.5.1.4). Catalysed by myo-inositol-1-phosphate synthase: Cagg_1794.
  D-Glucose => D-Glucose 6-phosphate. ATP + D-Glucose <=> ADP + D-Glucose 6-phosphate (R00299, EC 2.7.1.2). Catalysed by glucokinase: Cagg_0306.

The pathway described above: Streptomycin biosynthesis - Chloroflexus aggregans
KEGG pathway cag00521
Class: Metabolism > Biosynthesis of other secondary metabolites

[Modules complete in this genome]
  dTDP-L-Rha biosynthesis, Glc-1P => dTDP-L-Rha (M00793)
